EMBL GEMs Planococcus antarcticus DSM 14505: Valine, leucine, and isoleucine metabolism
Organism: Planococcus antarcticus DSM 14505
19 reactions and 16 genes.
The model file names no subsystems; reactions are grouped by the subsystem or pathway that their identifiers have in BiGG, VMH, KEGG or MetaCyc, so a group may be only a fragment of its pathway.

reaction | equation | compartment | EC | gene rule | PMID
3HBCOAHL: 3-hydroxyisobutyryl-CoA hydrolase | H2O + (S)-3-Hydroxyisobutyryl-CoA => CoA + H+ + 3-Hydroxy-2-methylpropanoate | cytosol | 3.1.2.4 | - | -
ACLS: Acetolactate synthase | H+ + 2 Pyruvate => (S)-2-Acetolactate + CO2 | cytosol | 2.2.1.6 | WP_006828919.1 and WP_006828920.1 | -
KARA1: Ketol-acid reductoisomerase (2,3-dihydroxy-3-methylbutanoate) | (R)-2,3-Dihydroxy-3-methylbutanoate + NADP+ <=> (S)-2-Acetolactate + H+ + NADPH | cytosol | 1.1.1.86 | WP_006828921.1 | -
ACOADH2: Acyl CoA dehydrogenase  isobutyryl CoA | O2 + 2 Isobutyryl-CoA => 2 H2O + 2 2-Methylprop-2-enoyl-CoA | cytosol | 1.3.99.2 | WP_006828493.1 or WP_006829381.1 or WP_065536995.1 | -
DHAD1: Dihydroxy-acid dehydratase (2,3-dihydroxy-3-methylbutanoate) | (R)-2,3-Dihydroxy-3-methylbutanoate => 3-Methyl-2-oxobutanoate + H2O | cytosol | 4.2.1.9 | WP_006830295.1 | -
IPPS: 2-isopropylmalate synthase | 3-Methyl-2-oxobutanoate + Acetyl-CoA + H2O => 3-Carboxy-3-hydroxy-4-methylpentanoate + CoA + H+ | cytosol | 2.3.3.13 | WP_006828922.1 | -
IPPMIb: 2-isopropylmalate hydratase | 2-Isopropylmaleate + H2O <=> 3-Carboxy-3-hydroxy-4-methylpentanoate | cytosol | 4.2.1.33 | WP_006828924.1 and WP_006828925.1 | -
VALDHr: Valine dehydrogenase | H2O + NAD+ + L-Valine <=> 3-Methyl-2-oxobutanoate + H+ + NADH + Ammonium | cytosol | 1.4.1.23, 1.4.1.9 | WP_006830427.1 | -
VALTA: Valine transaminase | 2-Oxoglutarate + L-Valine <=> 3-Methyl-2-oxobutanoate + L-Glutamate | cytosol | 2.6.1.6 | WP_006828918.1 or WP_006830608.1 | -
ILETA: Isoleucine transaminase | 2-Oxoglutarate + L-Isoleucine <=> (S)-3-Methyl-2-oxopentanoate + L-Glutamate | cytosol | 2.6.1.42 | WP_006828918.1 or WP_006830608.1 | -
LEUTA: Leucine transaminase | 2-Oxoglutarate + L-Leucine <=> 4-Methyl-2-oxopentanoate + L-Glutamate | cytosol | 2.6.1.67 | WP_006828918.1 or WP_006830608.1 | -
LLEUDr: L leucine dehydrogenase | H2O + L-Leucine + NAD+ <=> 4-Methyl-2-oxopentanoate + H+ + NADH + Ammonium | cytosol | 1.4.1.9 | WP_006830427.1 | -
IPMD: 3-isopropylmalate dehydrogenase | 3-Carboxy-2-hydroxy-4-methylpentanoate + NAD+ => 3-Carboxy-4-methyl-2-oxopentanoate + H+ + NADH | cytosol | 1.1.1.85 | WP_065536315.1 | -
OMCDC: 2-Oxo-4-methyl-3-carboxypentanoate decarboxylation | 3-Carboxy-4-methyl-2-oxopentanoate + H+ => 4-Methyl-2-oxopentanoate + CO2 | cytosol | 1.1.1.85 | none (spontaneous) | -
IPPMIa: 3-isopropylmalate dehydratase | 3-Carboxy-2-hydroxy-4-methylpentanoate <=> 2-Isopropylmaleate + H2O | cytosol | 4.2.1.33 | WP_006828924.1 and WP_006828925.1 | -
THRD_L: L-threonine deaminase | L-Threonine => 2-Oxobutanoate + Ammonium | cytosol | 4.3.1.19 | WP_006829358.1 or WP_065536936.1 | -
ACHBS: 2-aceto-2-hydroxybutanoate synthase | 2-Oxobutanoate + H+ + Pyruvate => (S)-2-Aceto-2-hydroxybutanoate + CO2 | cytosol | 2.2.1.6 | WP_006828919.1 and WP_006828920.1 | -
KARA2: Ketol-acid reductoisomerase (2-Acetolactate) | (S)-2-Aceto-2-hydroxybutanoate + H+ + NADPH <=> (R)-2,3-Dihydroxy-3-methylpentanoate + NADP+ | cytosol | 1.1.1.86 | WP_006828921.1 | -
DHAD2: Dihydroxy-acid dehydratase (2,3-dihydroxy-3-methylpentanoate) | (R)-2,3-Dihydroxy-3-methylpentanoate => (S)-3-Methyl-2-oxopentanoate + H2O | cytosol | 4.2.1.9 | WP_006830295.1 | -